A KEGG organism pathway
Organism: Polyodon spathula (Mississippi paddlefish) (Eukaryotes > Animals > Fishes > other Actinopterygii)
The steps and any description are KEGG's general ones. This genome's genes are matched to them by orthology.

Reactions
cis-4-Hydroxy-D-proline => 1-Pyrroline-4-hydroxy-2-carboxylate. cis-4-Hydroxy-D-proline + Oxygen <=> 1-Pyrroline-4-hydroxy-2-carboxylate + Hydrogen peroxide (R04221, EC 1.4.3.3). Catalysed by D-amino-acid oxidase: 121297138, 121299990, 121307717.
D-Ornithine => 5-Amino-2-oxopentanoic acid. D-Ornithine + H2O + Oxygen <=> 5-Amino-2-oxopentanoic acid + Ammonia + Hydrogen peroxide (R02457, EC 1.4.3.3). Catalysed by D-amino-acid oxidase: 121297138, 121299990, 121307717.
D-Arginine => 5-Guanidino-2-oxopentanoate. D-Arginine + H2O + Oxygen <=> 5-Guanidino-2-oxopentanoate + Ammonia + Hydrogen peroxide (R02923, EC 1.4.3.3). Catalysed by D-amino-acid oxidase: 121297138, 121299990, 121307717.
D-Aspartate => Oxaloacetate. D-Aspartate + H2O + Oxygen <=> Oxaloacetate + Ammonia + Hydrogen peroxide (R00359, EC 1.4.3.1). Catalysed by D-aspartate oxidase: ddo (121315486).
D-Glutamine => D-Glutamate. D-Glutamine + H2O <=> D-Glutamate + Ammonia (R01579, EC 3.5.1.2). Catalysed by glutaminase: glsl (121299220), 121307149, 121307150, 121322146, 121322917.
D-Glutamate => 5-Oxo-D-proline. D-Glutamate <=> 5-Oxo-D-proline + H2O (R01583, EC 4.2.1.48). Catalysed by D-glutamate cyclase: 121323817, dglucy (121329475).
D-Serine <=> Pyruvate. D-Serine <=> Pyruvate + Ammonia (R00221, EC 4.3.1.18). Catalysed by D-serine ammonia-lyase: zgc:162816 (121323108).
D-Proline => 1-Pyrroline-2-carboxylate. D-Proline + Oxygen <=> 1-Pyrroline-2-carboxylate + Hydrogen peroxide (R02894, EC 1.4.3.3). Catalysed by D-amino-acid oxidase: 121297138, 121299990, 121307717.
meso-2,6-Diaminoheptanedioate => L-Lysine. meso-2,6-Diaminoheptanedioate <=> L-Lysine + CO2 (R00451, EC 4.1.1.20). Catalysed by diaminopimelate decarboxylase: 121317830.

Name of this pathway: D-Amino acid metabolism - Polyodon spathula (Mississippi paddlefish)
KEGG pathway pspa00470
Class: Metabolism > Metabolism of other amino acids
